Protein ubiquitination in Bodo saltans

Class: Protein modification. Proteins placed by automatic annotation (unreviewed entries).

Other members. Genes: BSAL_53205 (A0A0S4IQC6), BSAL_61885 (A0A0S4IRG8), BSAL_72155 (A0A0S4IX54), BSAL_75505 (A0A0S4IYH1), BSAL_79985 (A0A0S4J0Y1), BSAL_05355 (A0A0S4J6C2), BSAL_91070 (A0A0S4J7B3), BSAL_22240 (A0A0S4JDE8), BSAL_47965 (A0A0S4JS93), BSAL_44690 (A0A0S4JT63), BSAL_48835 (A0A0S4KKL0)
